Organism: Halotalea alkalilenta IHB B 13600, genome GCF_001648175.1 (Gammaproteobacteria); 5 of 5 orthologous groups of one pathway present.

- GcvP1, Glycine cleavage system protein P (pyridoxal-binding), N-terminal domain (COG0403; EC 1.4.4.2): A5892_RS12955 (WP_064123160.1, 962 aa)
- GcvP2, Glycine cleavage system protein P (pyridoxal-binding), C-terminal domain (COG1003; EC 1.4.4.2): A5892_RS12955 (WP_064123160.1, 962 aa)
- GcvT, Glycine cleavage system protein T (aminomethyltransferase) (COG0404; EC 2.1.2.10): A5892_RS12945 (WP_064123158.1, 371 aa), A5892_RS20740 (WP_263281444.1, 125 aa)
- GcvH, Glycine cleavage system protein H (lipoate-binding) (COG0509): A5892_RS12950 (WP_064123159.1, 129 aa)
- Lpd, Dihydrolipoyl dehydrogenase (COG1249; EC 1.8.1.4): A5892_RS11095 (WP_064122856.1, 469 aa), A5892_RS12695 (WP_064123117.1, 453 aa), A5892_RS14300 (WP_064123369.1, 479 aa)

Pathway or system: Glycine cleavage.
